Organism: Streptococcus pneumoniae Taiwan19F-14
Source: SPNE487213Cyc 17.0 (computationally predicted pathway/genome database)

Steps:
1. phosphate + thymidine <=> 2'-deoxy-α-D-ribose 1-phosphate + thymine (EC 2.4.2.2, 2.4.2.4)
   enzyme: pyrimidine-nucleoside phosphorylase, encoded by SPT_1361; located in cytoplasm
2. H2O + 2'-deoxycytidine => 2'-deoxyuridine + ammonia (EC 3.5.4.14)
   no enzyme is linked to this step in the database
3. 2'-deoxyuridine + phosphate => 2'-deoxy-α-D-ribose 1-phosphate + uracil (EC 2.4.2.2, 2.4.2.23)
   enzyme: pyrimidine-nucleoside phosphorylase, encoded by SPT_1361; located in cytoplasm
   follows step 1

Genes (1): SPT_1361

Pathway name: pyrimidine deoxyribonucleosides degradation to 2'-deoxyribose 1-phosphate

Identifier: PWY-7181
Pathway class: Pyrimidine Deoxyribonucleosides Degradation
Part of: superpathway of pyrimidine deoxyribonucleosides degradation
Linked pathways: 2'-deoxy-α-D-ribose 1-phosphate -> 2'-deoxy-α-D-ribose 1-phosphate degradation
Evidence: computational
